FMN biosynthesis in Thermochaetoides thermophila DSM 1495

Class: Cofactor biosynthesis. Proteins placed by automatic annotation (unreviewed entries).

Sub-pathway: FMN from riboflavin (ATP route)
Step 1 of 1: riboflavin kinase (EC 2.7.1.26). Genes: CTHT_0022140 (G0S409), CTHT_0041380 (G0SA87)
  riboflavin + ATP = FMN + ADP + H(+) [RHEA:14357]
